A KEGG organism pathway
Organism: Candidatus Ishikawaella capsulata (Prokaryotes > Bacteria > Enterobacteria > Ishikawella)
Derived from the reference map by orthology, which does not show that the pathway is active here.

## Genes
  mutS (ICMP_120): DNA mismatch repair protein [K03555]
  mutL (ICMP_178): DNA mismatch repair protein [K03572]
  mutH (ICMP_118): DNA mismatch repair protein [K03573]
  uvrD (ICMP_629): DNA-dependent ATPase I and helicase II [K03657; EC 5.6.2.4]
  sbcB (ICMP_355): exonuclease I [K01141; EC 3.1.11.1]
  ssb (ICMP_619): single-strand DNA-binding protein [K03111]
  dnaE (ICMP_195): DNA polymerase III subunit alpha [K02337; EC 2.7.7.7]
  dnaN (ICMP_016): DNA polymerase III subunit beta [K02338; EC 2.7.7.7]
  dnaX (ICMP_338): DNA polymerase III subunits gamma and tau [K02343; EC 2.7.7.7]
  holA (ICMP_504): DNA polymerase III subunit delta [K02340; EC 2.7.7.7]
  holB (ICMP_366): DNA polymerase III subunit delta' [K02341; EC 2.7.7.7]
  dnaQ (ICMP_518): DNA polymerase III subunit epsilon [K02342; EC 2.7.7.7]
  ligA (ICMP_111): NAD-dependent DNA ligase LigA [K01972; EC 6.5.1.2]

This pathway is Mismatch repair - Candidatus Ishikawaella capsulata.
KEGG pathway icp03430
Class: Genetic Information Processing > Replication and repair

DNA mismatch repair (MMR) is a highly conserved biological pathway that plays a key role in maintaining genomic stability. MMR corrects DNA mismatches generated during DNA replication, thereby preventing mutations from becoming permanent in dividing cells. MMR also suppresses homologous recombination and was recently shown to play a role in DNA damage signaling. Defects in MMR are associated with genome-wide instability, predisposition to certain types of cancer including HNPCC, resistance to certain chemotherapeutic agents, and abnormalities in meiosis and sterility in mammalian systems. The Escherichia coli MMR pathway has been extensively studied and is well characterized. In E. coli, the mismatch-activated MutS-MutL-ATP complex licenses MutH to incise the nearest unmethylated GATC sequence. UvrD and an exonuclease generate a gap. This gap is filled by pol III and DNA ligase. The GATC sites are then methylated by Dam. Several human MMR proteins have been identified based on their homology to E. coli MMR proteins. These include human homologs of MutS and MutL. Although E. coli MutS and MutL proteins are homodimers, human MutS and MutL homologs are heterodimers. The role of hemimethylated dGATC sites as a signal for strand discrimination is not conserved from E. coli to human. Human MMR is presumed to be nick-directed in vivo, and is thought to discriminate daughter and template strands using a strand-specific nick.
